Pyridoxal 5'-phosphate salvage in Chitinophaga parva

Class: Cofactor metabolism. Proteins placed by automatic annotation (unreviewed entries).

Sub-pathway: pyridoxal 5'-phosphate from pyridoxine 5'-phosphate
Step 1 of 1: pyridoxal 5'-phosphate synthase (EC 1.4.3.5). Genes: pdxH (DCC81_02035, A0A2T7BKT9)
  pyridoxine 5'-phosphate + O2 = pyridoxal 5'-phosphate + H2O2 [RHEA:15149]
  pyridoxamine 5'-phosphate + O2 + H2O = pyridoxal 5'-phosphate + H2O2 + NH4(+) [RHEA:15817]
